Pathway: RNA polymerase - Metamycoplasma subdolum
KEGG pathway msud03020
Organism: Metamycoplasma subdolum (Prokaryotes > Bacteria > Mycoplasmatota > Metamycoplasma)
Derived from the reference map by orthology, which does not show that the pathway is active here.
Only part of this genome's gene assignments is listed here.
Class: Genetic Information Processing > Transcription

Genes:
  rpoC (R9C05_01980): DNA-directed RNA polymerase subunit beta' [K03046; EC 2.7.7.6]
